One subsystem of Gut microbiome atlas model msp_1836, a genome-scale metabolic model of unclassified Muribaculaceae (metagenomic species pangenome msp_1836): 3 reactions.
The model file names no subsystems; reactions are grouped by the subsystem or pathway that their identifiers have in BiGG, VMH, KEGG or MetaCyc, so a group may be only a fragment of its pathway.

1. 3'-Phospho-5'-adenylyl sulfate 3'(2')-phosphohydrolase, EC 3.1.3.7
   H2O + 3-phosphoadenylylsulfate -> Phosphate + H+ + APS  (cytosol)

2. Sulfur:oxygen oxidoreductase, EC 1.13.11.18
   H2O + O2 + S -> H+ + Sulfite  (cytosol)

3. Sulfite:oxygen oxidoreductase, EC 1.8.3.1
   H2O + O2 + Sulfite -> H2O2 + Sulfate + H+  (cytosol)

Subsystem: Sulfur metabolism